One subsystem of 293424.7 (emmamglass/bacterialvaginosis_interactions), a genome-scale metabolic model of uncultured Gardnerella sp.: 4 reactions and 7 genes.
The model file names no subsystems; reactions are grouped by the subsystem or pathway that their identifiers have in BiGG, VMH, KEGG or MetaCyc, so a group may be only a fragment of its pathway.
The model names genes by KEGG entries, such as vir:X953_15095. These are probably homologs, not this organism's own genes.

1. Sulfatide sulfohydrolase, EC 3.1.6.1, 3.1.6.8
   Sulfatide + H2O ⇌ Sulfate + H+ + Cerebroside  (cytosol)
   Genes: vir:X953_15095

2. Acylneuraminyl hydrolase, EC 3.2.1.18
   Cerebroside + 5-acetamido-3,5-dideoxy-D-glycero-beta-D-galacto-non-2-ulopyranosonate ⇌ GM4 + H2O  (cytosol)
   Genes: avu:BK816_02270 or bln:Blon_2348

3. R06099, EC 3.2.1.23
   LacCer + H2O ⇌ alpha-D-Galactose + Glucocerebroside  (cytosol)
   Genes: stv:V470_03170 or bbi:BBIF_0507 or lrs:PX52LOC_03356 or alus:STSP2_02529

4. Sphinganine-1-phosphate pamlmitaldehyde-lyase, EC 4.1.2.27
   Sphinganine 1-phosphate ⇌ Phosphoethanolamine + Hexadecanal  (cytosol)

Subsystem: Sphingolipid metabolism